# LOC104115419 targets

Organism: Nicotiana tomentosiformis
Source: PlantRegMap

Genes with the motif in their promoter (1181):
LOC104119425, LOC104102092, LOC104111587, LOC104092571, LOC104107561, LOC104094193, LOC104085587, LOC104094234, LOC104116233, TRNAE-CUC, LOC104109116, LOC104108446, LOC104091076, LOC104118023, LOC104103791, LOC104118988, LOC104095994, LOC104103671, LOC104119327, LOC104096460, LOC104097972, LOC104121167, LOC104106668, LOC104086859, LOC104114312,
LOC104112717, LOC104120202, TRNAV-AAC, LOC104092386, LOC104095138, LOC104112514, LOC104099327, LOC104087774, LOC104090050, TRNAR-ACG, LOC104088683, LOC104097361, LOC104103098, LOC104110561, LOC104118040, LOC104099719, LOC104086032, LOC104096400, LOC104107918, LOC104094269, LOC104099760, LOC104092620, LOC104094476, LOC104111233, LOC104087788,
LOC104118626, LOC104099909, LOC104103039, LOC104097394, LOC104107776, LOC104097372, LOC104107625, LOC104114111, LOC104093237, LOC104091506, LOC104114489, LOC104095674, LOC104094792, LOC104093341, LOC104097144, LOC104100530, LOC104115418, LOC104099913, LOC104116704, LOC104115651, LOC104089866, LOC104099892, LOC104090013, LOC104091227, LOC104085954,
LOC104092203, LOC104099984, LOC104090958, LOC104117000, LOC104104626, LOC104116872, LOC104104453, LOC104087364, LOC104117890, LOC104085315, LOC104106900, LOC104117078, LOC104098213, LOC104092142, LOC104098033, LOC104088346, LOC104117083, LOC104115451, LOC104090314, LOC104114645, LOC104109703, LOC104101399, LOC104115006, LOC104097354, LOC104085207,
LOC104095188, LOC104103440, LOC104084848, LOC104093930, LOC104093756, LOC104113154, LOC104099472, LOC104112058, LOC104097052, LOC104084819, LOC104098776, LOC104087398, LOC104088246, LOC104092225, LOC104121504, LOC104107127, LOC104085976, LOC104090083, LOC104088364, LOC104105344, LOC104109296, LOC104093058, LOC104107557, LOC104095617, LOC104094165,
LOC104094025, LOC104085442, LOC104089577, LOC104084962, LOC104116616, LOC104102078, LOC104110920, LOC104119781, LOC104091308, TRNAE-UUC, LOC104120109, LOC104109585, LOC104120296, LOC104099558, LOC104098428, LOC104101083, LOC104114330, LOC104085813, LOC104094298, LOC104087348, LOC104110304, LOC104085470, LOC104114653, LOC104111936, LOC104112448,
LOC104103430, LOC104110251, LOC104095521, LOC104099547, LOC104106993, LOC104092696, LOC104110451, LOC104093823, LOC104097386, LOC104103189, LOC104096624, LOC104115198, LOC104112377, LOC104120106, LOC104100200, LOC104087424, LOC104105584, LOC104102712, LOC104097534, LOC104096589, LOC104087715, LOC104118688, LOC104116945, LOC104107656, LOC104085590,
LOC104093859, LOC104109058, LOC104112017, LOC104097381, LOC104094456, LOC104099776, TRNAQ-UUG, LOC104104077, LOC104101258, LOC104094332, LOC104104147, LOC104107635, LOC104107381, LOC104109674, LOC104095121, LOC104096252, LOC104092276, LOC104090225, LOC104104845, LOC104087244, LOC104103273, LOC104113827, LOC104098509, LOC104093547, LOC104103095,
LOC104089374, LOC104095540, LOC104120467, LOC104115405, LOC104111823, LOC104117741, LOC104087080, LOC104085515, LOC104098689, LOC104096612, LOC104087251, LOC104118644, LOC104119213, LOC104090482, LOC104086740, LOC104108891, LOC104096896, LOC104092462, LOC104087950, LOC104105028, LOC104115961, LOC104108003, LOC104118825, LOC104095909, LOC104087924,
LOC104096215, LOC104087438, LOC104087838, LOC104103140, LOC104096832, LOC104099872, LOC104101898, LOC104115317, LOC104121258, LOC104107667, LOC104090325, LOC104089022, LOC104107356, LOC104105299, LOC104118852, LOC104099477, LOC104115225, LOC104087294, LOC104113438, LOC104090320, LOC104116423, LOC104102868, LOC104093439, LOC104086146, LOC104085246,
LOC104118400, LOC104106574, LOC104108523, LOC104093229, LOC104110148, LOC104114199, LOC104116468, LOC104111219, LOC104120356, LOC104087898, LOC104103227, LOC104088027, LOC104102824, LOC104087108, LOC104103343, LOC104087504, LOC104114225, LOC104106094, LOC104100729, LOC104105421, LOC104088761, LOC104106386, LOC104119325, LOC104092505, LOC104088470,
LOC104100134, LOC104115876, LOC104104488, LOC104108954, LOC104117620, LOC104104403, LOC104110065, LOC104107681, LOC104104502, LOC104089939, LOC104096397, LOC104114904, LOC104085116, LOC104108378, LOC104120997, LOC104112176, LOC104095460, LOC104118958, LOC104086799, LOC104120112, LOC104111555, LOC104099574, LOC104112611, LOC104104770, LOC104091592,
LOC104110034, LOC104115654, LOC104104139, LOC104115232, LOC104097794, LOC104100361, psbC, LOC104118982, LOC104113137, LOC104120528, LOC104112801, LOC104099473, LOC104113671, LOC104105716, LOC104101314, LOC104099943, LOC104120621, LOC104086218, LOC104092616, LOC104108371, LOC104107758, LOC104097961, LOC104101288, LOC104090143, LOC104107705,
LOC104109208, LOC104086192, LOC104118127, LOC104085693, LOC104096433, LOC104106427, LOC104117378, LOC104086276, LOC104107984, LOC104084933, LOC104115194, LOC104106148, LOC104104593, LOC104103176, LOC104115114, LOC104098008, LOC104088910, LOC104104902, LOC104111984, LOC104117032, LOC104111281, LOC104086625, LOC104108089, LOC104118139, LOC104095132,
LOC104098336, LOC104088322, LOC104100128, LOC104100928, LOC104084802, LOC104119912, LOC104097265, LOC104100199, LOC104092533, LOC104120214, LOC104098252, LOC104090292, LOC104106491, LOC104115763, LOC104106545, LOC104114098, LOC104091102, LOC104085652, LOC104107088, LOC104120437, LOC104092116, LOC104118317, LOC104094308, LOC104118258, LOC104086293,
LOC104105357, LOC104093134, LOC104084791, LOC104086201, LOC104093207, LOC104103080, LOC104113364, LOC104114898, LOC104120660, LOC104109435, LOC104119061, LOC104119395, TRNAI-AAU, LOC104085404, LOC104088958, LOC104104249, LOC104092091, LOC104108720, LOC104094274, LOC104112876, LOC104104318, LOC104117174, LOC104101978, LOC104113586, LOC104099449,
LOC104086325, LOC104116077, LOC104107255, LOC104112041, LOC104087954, LOC104100588, LOC104102835, LOC104091644, LOC104092699, LOC104102098, LOC104087877, LOC104086742, LOC104098219, LOC104087039, LOC104096446, LOC104097170, LOC104104236, LOC104115431, LOC104117092, LOC104111319, LOC104100654, LOC104085581, LOC104098985, LOC104102982, LOC104103304,
LOC104117279, LOC104118398, LOC104110876, LOC104091148, LOC104100426, LOC104109221, LOC104120421, LOC104091660, LOC104119683, LOC104109893, LOC104096897, LOC104116911, LOC104094290, LOC104111303, LOC104091653, LOC104092101, LOC104086066, LOC104101960, LOC104101667, LOC104114473, LOC104115994, LOC104090759, LOC104088898, LOC104106329, LOC104106338,
LOC104102175, LOC104107684, LOC104099392, LOC104089476, LOC104103101, LOC104110245, LOC104118079, LOC104120287, LOC104104871, LOC104113747, LOC104109686, LOC104113626, LOC104094703, LOC104095473, LOC104087157, LOC104113790, LOC104109753, LOC104108951, LOC104102379, LOC104100590, LOC104104851, LOC104107602, LOC104097212, LOC104094054, LOC104111227,
LOC104101380, LOC104119777, LOC104093997, LOC104095397, LOC104092005, LOC104097752, LOC104104028, LOC104110816, LOC104092960, LOC104111556, LOC104101959, LOC104112158, LOC104087325, LOC104098925, LOC104114236, LOC104113957, LOC104108429, LOC104119194, LOC104091425, LOC104110124, LOC104112131, LOC104100884, LOC104090318, LOC104117743, LOC104106230,
LOC104097487, LOC104116042, LOC104090048, LOC104112457, LOC104120369, LOC104096936, LOC104119704, LOC104115796, LOC104113593, LOC104101318, LOC104094857, LOC104120090, LOC104089081, LOC104110698, LOC104093102, LOC104088786, LOC104104598, LOC104092534, LOC104097595, LOC104099727, LOC104091717, LOC104118405, LOC104088133, LOC104093728, LOC104105647,
LOC104094755, LOC104100471, LOC104119372, LOC104106201, LOC104110945, LOC104103860, LOC104107588, LOC104085889, LOC104086540, LOC104108406, LOC104099123, LOC104104156, LOC104093404, LOC104119894, LOC104098430, LOC104097878, LOC104107877, LOC104096830, LOC104099679, LOC104100727, LOC104115430, LOC104089495, LOC104102589, LOC104086148, LOC104100225,
LOC104110543, TRNAR-CCU, LOC104105733, LOC104118638, LOC104116334, LOC104091384, LOC104092227, LOC104100007, LOC104104095, LOC104115959, LOC104099525, LOC104115121, LOC104094117, LOC104098460, LOC104116993, LOC104109477, LOC104088550, LOC104117414, LOC104109105, LOC104092811, LOC104117726, LOC104113608, LOC104110957, LOC104087934, LOC104121314,
LOC104104162, LOC104093056, LOC104092743, LOC104087133, LOC104112288, LOC104110319, LOC104092725, LOC104092953, LOC104102447, LOC104096805, LOC104094734, LOC104117893, LOC104121189, LOC104119160, LOC104092363, LOC104090914, LOC104114303, LOC104120898, LOC104113728, LOC104084820, LOC104119505, LOC104116272, LOC104093641, LOC104114744, LOC104099277,
LOC104094547, LOC104093727, LOC104106669, LOC104111372, LOC104118974, LOC104088723, LOC104099108, LOC104118360, LOC104090983, LOC104085994, LOC104096047, LOC104120285, LOC104095281, LOC104107936, LOC104096790, LOC104107946, LOC104092190, LOC104103105, LOC104095547, LOC104114751, LOC104119596, LOC104085886, LOC104113712, LOC104117093, LOC104093257,
LOC104107190, LOC104085640, LOC104121388, LOC104100730, LOC104104018, LOC104086387, LOC104109162, LOC104086047, LOC104095307, LOC104113743, LOC104120008, LOC104108066, LOC104100963, LOC104090748, LOC104106904, LOC104091140, LOC104114223, LOC104107192, LOC104093418, LOC104114151, LOC104104681, LOC104084940, LOC104100005, LOC104117360, LOC104091054,
LOC104093196, LOC104101696, LOC104106414, LOC104098883, LOC104106609, LOC104118798, LOC104089819, LOC104112862, LOC104119536, LOC104100103, LOC104109364, LOC104085388, LOC104109394, LOC104118095, LOC104111758, LOC104102461, LOC104107686, LOC104118835, LOC104115686, LOC104111078, LOC104121144, LOC104093431, LOC104094859, LOC104116103, LOC104089036,
LOC104098983, LOC104098995, LOC104115521, NitoCp105, LOC104092315, LOC104096934, LOC104105777, LOC104089648, LOC104106092, LOC104095991, LOC104119405, LOC104087926, LOC104098651, LOC104086172, LOC104113363, LOC104104651, LOC104106266, LOC104086373, LOC104113187, LOC104107463, LOC104096082, LOC104107925, LOC104121161, LOC104118028, LOC104086630,
LOC104096931, LOC104094039, LOC104089225, LOC104105585, LOC104107468, LOC104091658, LOC104110811, LOC104094228, LOC104113738, LOC104096831, LOC104087766, LOC104110865, LOC104085703, LOC104116600, LOC104119298, LOC104116440, LOC104112463, LOC104101153, LOC104086923, LOC104120469, LOC104114584, LOC104107558, LOC104117661, LOC104110273, LOC104097939,
LOC104116296, LOC104107028, LOC104102170, LOC104106647, LOC104091253, LOC104113595, LOC104109780, LOC104088301, LOC104120035, LOC104088558, LOC104112958, LOC104100435, LOC104114513, LOC104114903, LOC104090619, LOC104092715, LOC104097870, LOC104116594, LOC104092779, LOC104098855, LOC104091380, LOC104099018, LOC104100942, LOC104101752, LOC104086937,
LOC104092196, LOC104097259, LOC104098947, LOC104119926, LOC104089208, LOC104107329, LOC104121307, LOC104096878, LOC104115448, LOC104104467, LOC104109283, LOC104106453, LOC104102425, LOC104111200, LOC104090287, LOC104087130, LOC104110538, LOC104101481, LOC104111235, LOC104099906, LOC104088945, LOC104120226, LOC104098804, LOC104106418, LOC104106786,
LOC104121369, LOC104104976, LOC104108598, LOC104115210, LOC104089504, LOC104110610, LOC104099245, TRNAL-UAA, LOC104091987, LOC104108688, LOC104096026, LOC104108636, LOC104113153, LOC104089654, LOC104098057, LOC104107308, LOC104113928, LOC104120545, LOC104110868, LOC104120198, LOC104092871, LOC104119351, LOC104102466, LOC104107622, LOC104097569,
LOC104115170, LOC104106848, LOC104104203, LOC104089655, LOC104104290, LOC104113895, LOC104114124, LOC104097812, LOC104117283, LOC104118739, LOC104090588, LOC104120702, LOC104092383, LOC104114849, LOC104087618, LOC104088653, LOC104094639, LOC104095359, LOC104116579, LOC104118417, LOC104111890, LOC104089822, LOC104085320, LOC104091010, LOC104118660,
LOC104092195, LOC104117670, LOC104113156, LOC104114362, LOC104100886, LOC104102820, LOC104100457, LOC104091249, LOC104114349, LOC104084643, LOC104094273, LOC104093006, LOC104121126, LOC104108556, LOC104108212, LOC104104658, LOC104100137, LOC104099271, LOC104111968, LOC104121614, LOC104085846, LOC104118846, LOC104087768, LOC104112817, LOC104121296,
rrn16, LOC104115914, LOC104095438, LOC104111238, LOC104102685, LOC104121271, LOC104120881, LOC104103690, LOC104121196, LOC104103267, LOC104099408, LOC104101224, LOC104097033, LOC104109874, LOC104094413, LOC104104819, LOC104094006, LOC104116833, LOC104085190, LOC104112698, LOC104092369, LOC104102383, LOC104085475, LOC104114777, LOC104105934,
LOC104101452, LOC104113090, LOC104110060, LOC104103426, LOC104100206, LOC104107578, LOC104087767, LOC104103581, LOC104112792, LOC104098015, LOC104112495, LOC104116136, LOC104106707, LOC104096338, LOC104087045, LOC104121195, LOC104087275, LOC104090659, LOC104120609, LOC104096677, LOC104094630, LOC104094124, LOC104101521, LOC104111432, LOC104085043,
LOC104087994, LOC104110833, LOC104094410, LOC104114159, LOC104101643, LOC104084664, LOC104116201, LOC104111565, LOC104085108, LOC104104014, LOC104102681, LOC104114572, LOC104101047, LOC104085696, LOC104104749, LOC104117119, LOC104086248, LOC104101734, LOC104107137, LOC104094920, LOC104103662, LOC104107334, LOC104089903, LOC104121156, LOC104091131,
LOC104103028, NitoCp084, LOC104086462, LOC104114068, LOC104114092, LOC104121559, LOC104085238, LOC104090989, LOC104117949, LOC104114773, LOC104118531, LOC104101398, LOC104113936, LOC104109122, LOC104090881, LOC104117456, LOC104109928, LOC104104102, LOC104086349, LOC104109144, LOC104118539, LOC104105020, LOC104115339, LOC104093167, LOC104089109,
LOC104090918, LOC104104849, LOC104107803, LOC104104422, LOC104099986, LOC104105940, LOC104116744, LOC104085158, LOC104120308, LOC104092154, LOC104089348, LOC104115678, LOC104092137, LOC104117397, LOC104117877, LOC104084815, LOC104102850, LOC104086983, LOC104114437, LOC104098779, LOC104094202, LOC104102919, LOC104121054, LOC104118235, LOC104108912,
LOC104090880, LOC104086385, LOC104084811, LOC104106709, LOC104096784, LOC104098348, LOC104091768, LOC104103668, LOC104095299, LOC104121124, LOC104103637, LOC104097113, LOC104090525, LOC104089094, LOC104087179, LOC104104260, LOC104098986, LOC104105917, LOC104120404, LOC104096337, LOC104084511, LOC104120801, LOC104092857, LOC104088566, LOC104107533,
LOC104101457, LOC104088760, LOC104086241, LOC104099000, LOC104106234, LOC104086658, LOC104112593, LOC104102772, LOC104104278, LOC104107095, LOC104105097, LOC104105408, LOC104098351, LOC104118059, LOC104087545, LOC104112038, LOC104115014, LOC104091877, LOC104118706, LOC104086744, LOC104120380, LOC104089218, LOC104098751, LOC104120481, LOC104099544,
LOC104094035, LOC104087863, LOC104111744, LOC104092827, LOC104089185, LOC104104565, LOC104095725, LOC104111144, LOC104111807, LOC104087530, LOC104084583, LOC104098913, LOC104105197, LOC104118628, LOC104098555, LOC104111094, LOC104094687, LOC104107323, LOC104102747, LOC104097897, LOC104092292, LOC104104159, LOC104118250, LOC104117276, LOC104112320,
LOC104112193, LOC104087367, LOC104105993, LOC104113903, LOC104098627, LOC104103905, LOC104115019, LOC104089759, LOC104103712, LOC104121444, LOC104106560, LOC104118378, LOC104090635, LOC104118328, LOC104097048, LOC104106616, LOC104108747, LOC104114476, LOC104103998, LOC104101454, LOC104086253, LOC104085165, LOC104101177, LOC104102187, LOC104086479,
LOC104093965, LOC104100757, LOC104116971, LOC104095494, LOC104121524, LOC104098788, LOC104103087, LOC104118758, LOC104109305, LOC104092690, LOC104096659, LOC104097294, LOC104085301, LOC104115254, LOC104106325, LOC104094164, LOC104095290, LOC104105740, LOC104095360, LOC104109455, LOC104095444, LOC104087025, LOC104088539, LOC104119424, LOC104093889,
LOC104097844, LOC104097136, LOC104118804, LOC104121522, LOC104116762, LOC104106477, LOC104090871, LOC104117311, LOC104085413, LOC104109475, LOC104092832, LOC104107051, LOC104117703, LOC104106271, LOC104107772, LOC104087283, LOC104114351, LOC104087284, LOC104104642, LOC104111174, LOC104118630, LOC104116951, LOC104114816, LOC104115582, LOC104087372,
LOC104097649, LOC104099552, LOC104100481, LOC104096738, LOC104085953, LOC104087264, LOC104109035, LOC104099976, LOC104114941, LOC104100941, LOC104088710, LOC104108865, LOC104116994, LOC104096617, LOC104093819, LOC104099374, LOC104121627, LOC104092896, LOC104118850, LOC104094173, LOC104114445, LOC104110464, LOC104102865, LOC104097455, LOC104096628,
LOC104112549, LOC104097302, LOC104114260, LOC104117439, LOC104116844, LOC104112875, LOC104089506, LOC104088545, LOC104103815, LOC104121507, LOC104111925, LOC104102168, LOC104110663, LOC104093810, LOC104087470, LOC104098254, LOC104103023, LOC104110648, LOC104104823, LOC104110029, LOC104116322, LOC104113202, LOC104085518, LOC104096229, LOC104106247,
LOC104100862, LOC104121244, LOC104102257, LOC104119445, LOC104114886, LOC104107142
